Pathway: Proteasome - Alexandromys fortis (reed vole)
KEGG pathway mfot03050
Organism: Alexandromys fortis (reed vole) (Eukaryotes > Animals > Mammals > Rodents)
Genes are placed on KEGG's reference pathway by orthology. The organism may not use every step.
Class: Genetic Information Processing > Folding, sorting and degradation

## Genes
  Psma1 (126502293): proteasome subunit alpha type-1 [K02725; EC 3.4.25.1]
  126515365: proteasome subunit alpha type-1-like [K02725; EC 3.4.25.1]
  Psma2 (126501870): proteasome subunit alpha type-2 [K02726; EC 3.4.25.1]
  126491463: proteasome subunit alpha type-3-like [K02727; EC 3.4.25.1]
  Psma3 (126508437): proteasome subunit alpha type-3 [K02727; EC 3.4.25.1]
  Psma4 (126486908): proteasome subunit alpha type-4 [K02728; EC 3.4.25.1]
  126515285: proteasome subunit alpha type-4-like [K02728; EC 3.4.25.1]
  Psma5 (126487894): proteasome subunit alpha type-5 isoform X1 [K02729; EC 3.4.25.1]
  Psma6 (126499568): proteasome subunit alpha type-6 [K02730; EC 3.4.25.1]
  126507299: LOW QUALITY PROTEIN: proteasome subunit alpha type-6-like [K02730; EC 3.4.25.1]
  Psma7 (126508112): proteasome subunit alpha type-7 [K02731; EC 3.4.25.1]
  Psma8 (126512758): proteasome subunit alpha-type 8 isoform X1 [K02731; EC 3.4.25.1]
  Psmb1 (126497563): proteasome subunit beta type-1 [K02732; EC 3.4.25.1]
  126503124: LOW QUALITY PROTEIN: proteasome subunit beta type-1-like [K02732; EC 3.4.25.1]
  Psmb10 (126502696): proteasome subunit beta type-10 [K02733; EC 3.4.25.1]
  Psmb2 (126508515): proteasome subunit beta type-2 [K02734; EC 3.4.25.1]
  126493030: proteasome subunit beta type-3-like [K02735; EC 3.4.25.1]
  126504650: proteasome subunit beta type-3-like [K02735; EC 3.4.25.1]
  126506421: proteasome subunit beta type-3-like [K02735; EC 3.4.25.1]
  Psmb3 (126510479): proteasome subunit beta type-3 [K02735; EC 3.4.25.1]
  Psmb4 (126490041): proteasome subunit beta type-4 [K02736; EC 3.4.25.1]
  Psmb5 (126490932): proteasome subunit beta type-5 [K02737; EC 3.4.25.1]
  126501297: proteasome subunit beta type-6-like [K02738; EC 3.4.25.1]
  Psmb6 (126514059): proteasome subunit beta type-6 [K02738; EC 3.4.25.1]
  Psmb7 (126490147): proteasome subunit beta type-7 [K02739; EC 3.4.25.1]
  Psmb8 (126499448): proteasome subunit beta type-8 [K02740; EC 3.4.25.1]
  Psmb9 (126499456): proteasome subunit beta type-9 [K02741; EC 3.4.25.1]
  Psmd2 (126504191): 26S proteasome regulatory subunit N1 [K03028]
  Psmd4 (126489993): 26S proteasome regulatory subunit N10 [K03029]
  Psmd14 (126488318): 26S proteasome regulatory subunit N11 [K03030]
  Psmd8 (126486788): 26S proteasome regulatory subunit N12 [K03031]
  Psmd1 (126489074): 26S proteasome regulatory subunit N2 [K03032]
  Psmd3 (126510380): 26S proteasome regulatory subunit N3 [K03033]
  Psmd12 (126514949): 26S proteasome regulatory subunit N5 [K03035]
  Psmd11 (126492344): 26S proteasome regulatory subunit N6 [K03036]
  Psmd6 (126512646): 26S proteasome regulatory subunit N7 [K03037]
  Psmd7 (126502933): 26S proteasome regulatory subunit N8 [K03038]
  Psmd13 (126498652): 26S proteasome regulatory subunit N9 [K03039]
  Psmc2 (126500090): 26S proteasome regulatory subunit T1 [K03061]
  Psmc1 (126507236): 26S proteasome regulatory subunit T2 [K03062]
  Psmc4 (126492546): 26S proteasome regulatory subunit T3 [K03063]
  Psmc6 (126513844): 26S proteasome regulatory subunit T4 [K03064]
  Psmc3 (126489770): 26S proteasome regulatory subunit T5 [K03065]
  Ifng (126515663): interferon gamma [K04687]
  126505203: proteasomal ubiquitin receptor ADRM1-like [K06691]
  Psmd9 (126504227): 26S proteasome regulatory subunit N4 [K06693]
  Psme2 (126490909): proteasome activator subunit 2 (PA28 beta) [K06697]
  Psme3 (126510131): proteasome activator subunit 3 (PA28 gamma) [K06698]
  Psme4 (126489548): proteasome activator subunit 4 [K06699]
  Psmf1 (126507019): proteasome inhibitor subunit 1 (PI31) [K06700]
  Psmb11 (126490928): proteasome subunit beta type-11 [K11598; EC 3.4.25.1]
